EMBL GEMs Thermus thermophilus HB8: Vitamins and Cofactor Biosynthesis
Organism: Thermus thermophilus HB8
11 reactions and 10 genes.
The model file names no subsystems; reactions are grouped by the subsystem or pathway that their identifiers have in BiGG, VMH, KEGG or MetaCyc, so a group may be only a fragment of its pathway.

1. Acyl Carrier Protein Synthase, EC 3.6.1.-
   CoA + H2O => 2 H+ + Pantetheine 4'-phosphate + Adenosine 3',5'-bisphosphate  (cytosol)
   Genes: YP_145213.1

2. Futalosine synthase
   Chorismate + H+ + IMP + Phosphoenolpyruvate => CO2 + 2 Phosphate + Pyruvate + Futalosine  (cytosol)
   Genes: YP_144069.1

3. Futalosine hydrolase, EC 3.2.2.26
   H2O + Futalosine => Hypoxanthine + De-hypoxanthine futalosine  (cytosol)
   Genes: YP_143822.1

4. Dehypoxanthinylfutalosine cyclase
   2 S-Adenosyl-L-methionine + 2 Flavodoxin reduced + De-hypoxanthine futalosine => 2 5'-Deoxyadenosine + 2 Flavodoxin semi oxidized + 2 L-Methionine + Cyclic de-hypoxanthine futalosine  (cytosol)
   Genes: YP_144070.1 or YP_144358.1

5. 1,4-dihydroxy-6-naphthoate synthase
   Cyclic de-hypoxanthine futalosine => 1,4-Dihydroxy-2-naphthoate + D-Glyceraldehyde  (cytosol)
   Genes: YP_144834.1

6. Hydroxymethylpyrimidine kinase (CTP)
   4-Amino-5-hydroxymethyl-2-methylpyrimidine + CTP => 4-Amino-2-methyl-5-phosphomethylpyrimidine + CDP + H+  (cytosol)
   Genes: YP_143946.1

7. Hydroxymethylpyrimidine kinase (UTP)
   4-Amino-5-hydroxymethyl-2-methylpyrimidine + UTP => 4-Amino-2-methyl-5-phosphomethylpyrimidine + H+ + UDP  (cytosol)
   Genes: YP_143946.1

8. Hydroxymethylpyrimidine kinase (GTP)
   4-Amino-5-hydroxymethyl-2-methylpyrimidine + GTP => 4-Amino-2-methyl-5-phosphomethylpyrimidine + GDP + H+  (cytosol)
   Genes: YP_143946.1

9. Phosphopantothenate-cysteine ligase, EC 6.3.2.5
   D-4'-Phosphopantothenate + CTP + L-Cysteine => N-((R)-4-Phosphopantothenoyl)-L-cysteine + CDP + H+ + Phosphate  (cytosol)
   Genes: YP_144826.1

10. Oxygen Independent coproporphyrinogen-III oxidase
   2 S-Adenosyl-L-methionine + Coproporphyrinogen III + 2 NADPH + 2 Ferredoxin (oxidized form 4:2) => 2 CO2 + 2 5'-Deoxyadenosine + 2 H+ + 2 L-Methionine + 2 NADP+ + Protoporphyrinogen IX + 2 Ferredoxin (reduced form 4:2)  (cytosol)
   Genes: YP_143763.1

11. 2C-methyl-D-erythritol 2,4 cyclodiphosphate dehydratase
   2-C-methyl-D-erythritol 2,4-cyclodiphosphate + H+ + Ferredoxin (reduced form 4:2) => 1-hydroxy-2-methyl-2-(E)-butenyl 4-diphosphate + H2O + Ferredoxin (oxidized form 4:2)  (cytosol)
   Genes: YP_143571.1

Genes: YP_145213.1, YP_143763.1, YP_144834.1, YP_144070.1, YP_144358.1, YP_143822.1, YP_144069.1, YP_143946.1, YP_143571.1, YP_144826.1